Nitrate reduction (assimilation) in Sulfurospirillum halorespirans DSM 13726

Class: Nitrogen metabolism. Proteins placed by automatic annotation (unreviewed entries).

Member: nitrite reductase (cytochrome; ammonia-forming) (EC 1.7.2.2). Genes: SHALO_0906 (A0A1D7TI67)
  6 Fe(III)-[cytochrome c] + NH4(+) + 2 H2O = 6 Fe(II)-[cytochrome c] + nitrite + 8 H(+) [RHEA:13089]
